Organism: Magnolia biondii
Source: MapMan bin assignment (PLAZA 5.0)

Subunit alpha (2):
MBI04_g08413_MAGBIO MBI15_g19751_MAGBIO

Subunit beta (1):
MBI02_g15266_MAGBIO

MapMan bin: Amino acid metabolism > biosynthesis > shikimate family > tryptophan > tryptophan synthase heterodimer
Identifier: 4.1.5.3.5
Parent bin: Amino acid metabolism > biosynthesis > shikimate family > tryptophan
Child terms with annotated genes: Amino acid metabolism > biosynthesis > shikimate family > tryptophan > tryptophan synthase heterodimer > subunit alpha (2); Amino acid metabolism > biosynthesis > shikimate family > tryptophan > tryptophan synthase heterodimer > subunit beta (1)
